Organism: TM7 phylum oral taxon 349 PM007, genome GCA_018127705.1 (Other_Bacteria); 20 of 21 orthologous groups of one pathway present.

- RpsA, Ribosomal protein S1 (COG0539): J5A52_04590 (QUB37396.1, 356 aa)
- RpsB, Ribosomal protein S2 (COG0052): J5A52_04335 (QUB37346.1, 231 aa)
- RpsC, Ribosomal protein S3 (COG0092): J5A52_03045 (QUB37105.1, 213 aa)
- RpsD, Ribosomal protein S4 or related protein (COG0522): J5A52_02415 (QUB37918.1, 205 aa)
- RpsE, Ribosomal protein S5 (COG0098): J5A52_02375 (QUB37910.1, 201 aa)
- RpsF, Ribosomal protein S6 (COG0360): J5A52_04930 (QUB37446.1, 119 aa)
- RpsG, Ribosomal protein S7 (COG0049): J5A52_02890 (QUB37075.1, 159 aa)
- RpsH, Ribosomal protein S8 (COG0096): J5A52_03085 (QUB37113.1, 133 aa)
- RpsI, Ribosomal protein S9 (COG0103): J5A52_02435 (QUB37922.1, 134 aa)
- RpsJ, Ribosomal protein S10 (COG0051): J5A52_03005 (QUB37097.1, 107 aa)
- RpsK, Ribosomal protein S11 (COG0100): J5A52_02410 (QUB37917.1, 129 aa)
- RpsL, Ribosomal protein S12 (COG0048): J5A52_02885 (QUB37074.1, 137 aa)
- RpsM, Ribosomal protein S13 (COG0099): J5A52_02405 (QUB37916.1, 128 aa)
- RpsN, Ribosomal protein S14 (COG0199): J5A52_03080 (QUB37112.1, 89 aa)
- RpsO, Ribosomal protein S15P/S13E (COG0184): J5A52_00165 (QUB37527.1, 88 aa)
- RpsP, Ribosomal protein S16 (COG0228): J5A52_02055 (QUB37853.1, 118 aa)
- RpsQ, Ribosomal protein S17 (COG0186): J5A52_03060 (QUB37108.1, 108 aa)
- RpsR, Ribosomal protein S18 (COG0238): J5A52_04920 (QUB37444.1, 67 aa)
- RpsS, Ribosomal protein S19 (COG0185): J5A52_03035 (QUB37103.1, 87 aa)
- RpsT, Ribosomal protein S20 (COG0268): J5A52_05115 (QUB37479.1, 129 aa)
Not found in this genome: RpsU (COG0828)

Pathway or system: Ribosome 30S subunit.
